Organism: Gonapodya prolifera JEL478. Proteins placed by automatic annotation (unreviewed entries).

Sub-pathway: malonyl-CoA from acetyl-CoA
Step 1 of 1: biotin carboxylase (EC 6.3.4.14); acetyl-CoA carboxylase (EC 6.4.1.2). Genes: M427DRAFT_93711 (A0A139AWM9)
  N(6)-biotinyl-L-lysyl-[protein] + hydrogencarbonate + ATP = N(6)-carboxybiotinyl-L-lysyl-[protein] + ADP + phosphate + H(+) [RHEA:13501]
  hydrogencarbonate + acetyl-CoA + ATP = malonyl-CoA + ADP + phosphate + H(+) [RHEA:11308]

Pathway: malonyl-CoA biosynthesis (lipid metabolism) in Gonapodya prolifera JEL478.
